# Cytoskeleton organisation > plastid movement > actin filament reorganisation factor (JAC1)

Organism: Elaeis guineensis
Source: MapMan bin assignment (PLAZA 5.0)

Genes assigned to this bin (1):
- p5.00_sc01772_p0001

Identifier: 20.5.6
Parent bin: Cytoskeleton organisation > plastid movement
